EMBL GEMs Bacillus alkalitelluris 10368: Aromatic Acid Breakdown
Organism: Bacillus alkalitelluris 10368
3 reactions and 2 genes.
The model file names no subsystems; reactions are grouped by the subsystem or pathway that their identifiers have in BiGG, VMH, KEGG or MetaCyc, so a group may be only a fragment of its pathway.

reaction | equation | compartment | EC | gene rule | PMID
HPA permease | H+ [periplasm] + 3 Hydroxyphenylacetic acid [periplasm] → H+ [cytosol] + 3 Hydroxyphenylacetic acid [cytosol] | several | - | WP_088075635.1 | -
HPA monooxygenase | H+ + Nicotinamide adenine dinucleotide - reduced + O2 + 3 Hydroxyphenylacetic acid → H2O + Nicotinamide adenine dinucleotide + 3-4-Dihydroxyphenylacetate | cytosol | 1.14.14.9 | - | -
Phenylacetic acid transport via outer membrane porin | Phenylacetic acid [extracellular space] ⇌ Phenylacetic acid [periplasm] | several | - | WP_088076634.1 | -